RAMAC
Organism: Homo sapiens
Evidence: text mining, prediction, high-throughput screens or automatic expansion of pathway diagrams; not curated as such by hand
Identifier: Q9BTL3
Protein name: RNA guanine-N7 methyltransferase activating subunit

Text-mined or predicted regulation:
- Transcription factors without a cited paper, each regulates transcription of RAMAC: E2F6, MAX [ENCODE-proximal]; EGR1, ETS1, STAT1 [PAZAR, DoRothEA confidence D]